Guanine degradation in Rouxiella aceris

Class: Purine metabolism. Proteins placed by automatic annotation (unreviewed entries).

Sub-pathway: xanthine from guanine
Step 1 of 1: guanine deaminase (EC 3.5.4.3). Genes: guaD (GW590_23155, A0A848MMS8)
  guanine + H2O + H(+) = xanthine + NH4(+) [RHEA:14665]
